Riboflavin biosynthesis in Halogeometricum rufum

Class: Cofactor biosynthesis. Proteins placed by automatic annotation (unreviewed entries).

Sub-pathway: 2-hydroxy-3-oxobutyl phosphate from D-ribulose 5-phosphate
Step 1 of 1: 3,4-dihydroxy-2-butanone-4-phosphate synthase (EC 4.1.99.12). Genes: SAMN04487947_0520 (A0A1I6G3Q8)
  D-ribulose 5-phosphate = (2S)-2-hydroxy-3-oxobutyl phosphate + formate + H(+) [RHEA:18457]

Sub-pathway: riboflavin from 2-hydroxy-3-oxobutyl phosphate and 5-amino-6-(D-ribitylamino)uracil
Step 1 of 2: 6,7-dimethyl-8-ribityllumazine synthase (EC 2.5.1.78). Genes: ribH (SAMN04487947_1433, A0A1I6GNH5)
  (2S)-2-hydroxy-3-oxobutyl phosphate + 5-amino-6-(D-ribitylamino)uracil = 6,7-dimethyl-8-(1-D-ribityl)lumazine + phosphate + 2 H2O + H(+) [RHEA:26152]

Not placed at a step:
Member: 2,5-diamino-6-(ribosylamino)-4(3H)-pyrimidinone 5'-phosphate reductase (EC 1.1.1.302). Genes: SAMN04487947_1741 (A0A1I6GWB1)
  2,5-diamino-6-(1-D-ribitylamino)pyrimidin-4(3H)-one 5'-phosphate + NADP(+) = 2,5-diamino-6-(1-D-ribosylamino)pyrimidin-4(3H)-one 5'-phosphate + NADPH + H(+) [RHEA:27278]
  2,5-diamino-6-(1-D-ribitylamino)pyrimidin-4(3H)-one 5'-phosphate + NAD(+) = 2,5-diamino-6-(1-D-ribosylamino)pyrimidin-4(3H)-one 5'-phosphate + NADH + H(+) [RHEA:27274]
